Organism: Physcomitrium patens
Source: MapMan bin assignment (MapMan store resource 542)

Genes assigned to this bin (2):
- pp3c1_9190v3.1
- pp3c9_6850v3.1

MapMan bin: Coenzyme metabolism > iron-sulfur cluster assembly machinery > mitochondrial ISC system > assembly phase > assembly factor (ISD11)
Identifier: 7.11.2.1.4
Parent bin: Coenzyme metabolism > iron-sulfur cluster assembly machinery > mitochondrial ISC system > assembly phase
